Organism: Oryza sativa ssp. indica
Source: MapMan bin assignment (PLAZA 5.0)

Genes assigned to this bin (1):
- OsR498G0613213100.01

MapMan bin: RNA biosynthesis > RNA polymerase I-dependent transcription > basal transcription factor (TFIa/RRN3)
Identifier: 15.2.1
Parent bin: RNA biosynthesis > RNA polymerase I-dependent transcription
